Organism: Physcomitrium patens
Source: MapMan bin assignment (MapMan store resource 542)

Genes assigned to this bin (3):
- pp3c20_16950v3.1
- pp3c23_6090v3.1
- pp3c24_12530v3.1

MapMan bin: Protein biosynthesis > organelle machinery > mitochondrial ribosome biogenesis > large ribosomal subunit proteome > component bL19m
Identifier: 17.6.1.2.17
Parent bin: Protein biosynthesis > organelle machinery > mitochondrial ribosome biogenesis > large ribosomal subunit proteome
